Exchange and demand reactions in Candidatus Liberibacter solanacearum CLso-ZC1
Subsystem of KBase model GCF_000183665.1, a genome-scale metabolic model of Candidatus Liberibacter solanacearum CLso-ZC1. It holds 31 reactions.

Boundary reactions, extracellular space, leaves the system: CO2; Succinate; Fumarate; BET; Thiamin; L-Aspartate; L-Isoleucine; L-Leucine; L-Malate; L-Valine; L-Glutamate; L-Proline.
Boundary reactions, extracellular space, both ways: Co2+; Zn2+; Mg; Mn2+; Cl-; fe3; D-Glucose; NH3; Na+; Phosphate; Ca2+; K+; O2; H+; H2O; Cu2+; Sulfate.
Boundary reactions, cytosol, leaves the system: S-Adenosyl-4-methylthio-2-oxobutanoate; Biomass.